Organism: Aristophania vespae. Proteins placed by automatic annotation (unreviewed entries).

Sub-pathway: L-homocysteine from S-adenosyl-L-homocysteine
Step 1 of 1: adenosylhomocysteinase (EC 3.13.2.1). Genes: ahcY (GT348_08530, A0A6P1NIA7)
  S-adenosyl-L-homocysteine + H2O = L-homocysteine + adenosine [RHEA:21708]

Pathway: L-homocysteine biosynthesis (amino-acid biosynthesis) in Aristophania vespae.
